Organism: Arabidopsis thaliana Ler
Source: LerCyc enzyme list, placed on PMN pathways by enzyme name (computationally predicted pathway/genome database)

Steps:
1. 2-oxoglutarate + a [2-oxoglutarate dehydrogenase E2 protein] N6-lipoyl-L-lysine + H+ => a [2-oxoglutarate dehydrogenase E2 protein] N6-S-succinyldihydrolipoyl-L-lysine + CO2 (EC 1.2.4.2)
   enzyme: 2-oxoglutarate decarboxylase, encoded by GENE-AXX17_AT5G65630, GENE-AXX17_AT3G50000
   follows step 3
2. coenzyme A + a [2-oxoglutarate dehydrogenase E2 protein] N6-S-succinyldihydrolipoyl-L-lysine => succinyl-CoA + a [2-oxoglutarate dehydrogenase E2 protein] N6-dihydrolipoyl-L-lysine (EC 2.3.1.61)
   enzyme: dihydrolipoyltranssuccinylase, encoded by GENE-AXX17_AT4G31060, GENE-AXX17_AT5G54170
3. a [2-oxoglutarate dehydrogenase E2 protein] N6-dihydrolipoyl-L-lysine + NAD+ => a [2-oxoglutarate dehydrogenase E2 protein] N6-lipoyl-L-lysine + NADH + H+ (EC 1.8.1.4)
   no enzyme is linked to this step in the database

Genes (4): GENE-AXX17_AT5G65630, GENE-AXX17_AT3G50000, GENE-AXX17_AT4G31060, GENE-AXX17_AT5G54170

Pathway name: 2-oxoglutarate decarboxylation to succinyl-CoA

Identifier: PWY-5084
Synonyms: 2-oxoglutarate dehydrogenase complex; 2-ketoglutarate dehydrogenase complex; 2-oxoglutarate dehydrogenase system; 2-ketoglutarate dehydrogenase system; α-ketoglutarate dehydrogenase system
Pathway class: Respiration
Evidence in the reference record: experimental

Summary (from the reference record of this pathway):
General Information: 2-oxo acid dehydrogenase complexes convert 2-oxo acids to the corresponding acyl-CoA derivatives and produce NADH and CO2 in an irreversible reaction. Five members of this family are known at present, including the pyruvate decarboxylase complex (PDHC, see pyruvate decarboxylation to acetyl CoA), the α-ketoglutarate dehydrogenase complex (OGDHC; this pathway) and the glycine decarboxylase complex (GDHC; see photorespiration). They all function at strategic points in (usually aerobic) catabolic pathways and are subject to stringent control [PMID 9655933]. With the exception of GDHC, the 2-oxo acid dehydrogenase complexes share a common structure. They consist of three main components, namely a 2-oxo acid dehydrogenase (E1), a dihydrolipoamide acyltransferase (E2), and dihydrolipoamide dehydrogenase (E3). In mitochondria, the E1 component is a heterodimer composed of two subunits. E1, which contains a thiamin diphosphate cofactor, catalyzes the binding of the 2-oxo acid to the lipoyl group of E2, which then transfers an acyl group (the nature of the acyl group depends on the particular enzyme) to coenzyme A, forming an acyl-CoA, while reducing the lipoyl group to dihydrolipoyl. E3 then transfers the protons to NAD+, forming NADH and restoring the dihydrolipoyllysine group back to lipoyllysine. The pathway illustrated here presents the reactions catalyzed by the α-ketoglutarate dehydrogenase complex, a key enzyme of the TCA cycle II (plants and fungi). These reactions are summarized by the general reaction 2-oxoglutarate + coenzyme A + NAD+ → succinyl-CoA + CO2 + NADH.
